Type V secretion system in Candidatus Velamenicoccus archaeovorus LiM

Genome GCF_004102945.1 (Other_Bacteria); 1 of 4 orthologous groups present.

- TamB, Autotransporter translocation and assembly protein TamB (COG2911): BU251_RS06195 (WP_128700189.1, 424 aa)
Not found in this genome: FhaC (COG2831), Hia (COG5295), EstA (COG5571)
